N(7)-methylguanine-tRNA biosynthesis in Gleimia coleocanis DSM 15436

Class: tRNA modification. Proteins placed by automatic annotation (unreviewed entries).

Member: tRNA (guanine(46)-N(7))-methyltransferase (EC 2.1.1.33). Genes: trmB (HMPREF0044_0964, C0W086)
  guanosine(46) in tRNA + S-adenosyl-L-methionine = N(7)-methylguanosine(46) in tRNA + S-adenosyl-L-homocysteine [RHEA:42708]
